Organism: Metabacillus indicus. Proteins placed by automatic annotation (unreviewed entries).

Sub-pathway: ppGpp from GTP
Step 1 of 2: GTP diphosphokinase (EC 2.7.6.5). Genes: GS18_0211985 (A0A084GWW4)
  GTP + ATP = guanosine 3'-diphosphate 5'-triphosphate + AMP [RHEA:22088]

Not placed at a step:
Other members. Genes: GS18_0200365 (A0A084H1M2)

Pathway: ppGpp biosynthesis (purine metabolism) in Metabacillus indicus.
